A KEGG organism pathway
Organism: Iamia sp. SCSIO 61187 (Prokaryotes > Bacteria > Actinomycetota > Iamia)
The steps and any description are KEGG's general ones. This genome's genes are matched to them by orthology.

[Reaction sequence 1]
Step 1: Chorismate => Anthranilate. Chorismate + Ammonia <=> Anthranilate + Pyruvate + H2O (R00985, EC 4.1.3.27). Catalysed by anthranilate synthase component I: HC251_13555; anthranilate synthase component II: HC251_00440. Alternatively: Chorismate + L-Glutamine <=> Anthranilate + Pyruvate + L-Glutamate (R00986, EC 4.1.3.27). Catalysed by anthranilate synthase component I: HC251_13555; anthranilate synthase component II: HC251_00440.
Step 2: Anthranilate <=> N-(5-Phospho-D-ribosyl)anthranilate. N-(5-Phospho-D-ribosyl)anthranilate + Diphosphate <=> Anthranilate + 5-Phospho-alpha-D-ribose 1-diphosphate (R01073, EC 2.4.2.18). Catalysed by anthranilate phosphoribosyltransferase: trpD (HC251_15755).
Step 3: N-(5-Phospho-D-ribosyl)anthranilate <=> 1-(2-Carboxyphenylamino)-1-deoxy-D-ribulose 5-phosphate (R03509, EC 5.3.1.24). Catalysed by phosphoribosylanthranilate isomerase: HC251_13530.
Step 4: 1-(2-Carboxyphenylamino)-1-deoxy-D-ribulose 5-phosphate <=> Indoleglycerol phosphate. 1-(2-Carboxyphenylamino)-1-deoxy-D-ribulose 5-phosphate <=> Indoleglycerol phosphate + CO2 + H2O (R03508, EC 4.1.1.48). Catalysed by indole-3-glycerol phosphate synthase: trpC (HC251_13535).
Step 5: Indoleglycerol phosphate <=> L-Tryptophan. L-Serine + Indoleglycerol phosphate <=> L-Tryptophan + D-Glyceraldehyde 3-phosphate + H2O (R02722, EC 4.2.1.20). Catalysed by tryptophan synthase alpha chain: trpA (HC251_13520); tryptophan synthase beta chain: trpB (HC251_13525).

[Reaction sequence 2 (genes listed for only part of it)]
Step 1: Phosphoenolpyruvate + D-Erythrose 4-phosphate => 2-Dehydro-3-deoxy-D-arabino-heptonate 7-phosphate. Phosphoenolpyruvate + D-Erythrose 4-phosphate + H2O <=> 2-Dehydro-3-deoxy-D-arabino-heptonate 7-phosphate + Orthophosphate (R01826, EC 2.5.1.54). Catalysed by 3-deoxy-7-phosphoheptulonate synthase: HC251_14260.
Step 2: 2-Dehydro-3-deoxy-D-arabino-heptonate 7-phosphate => 3-Dehydroquinate. Reaction R03083. No gene is listed for this step.
Step 3: 3-Dehydroquinate <=> 3-Dehydroshikimate. 3-Dehydroquinate <=> 3-Dehydroshikimate + H2O (R03084, EC 4.2.1.10). Catalysed by 3-dehydroquinate dehydratase II: HC251_12105.
Step 4: 3-Dehydroshikimate <=> Shikimate. Shikimate + NADP+ <=> 3-Dehydroshikimate + NADPH + H+ (R02413, EC 1.1.1.25). Catalysed by shikimate dehydrogenase: aroE (HC251_13730).
Step 5: Shikimate => Shikimate 3-phosphate. ATP + Shikimate <=> ADP + Shikimate 3-phosphate (R02412, EC 2.7.1.71). Catalysed by shikimate kinase: HC251_05180, HC251_12115.
Step 6: Shikimate 3-phosphate <=> 5-O-(1-Carboxyvinyl)-3-phosphoshikimate. Phosphoenolpyruvate + Shikimate 3-phosphate <=> Orthophosphate + 5-O-(1-Carboxyvinyl)-3-phosphoshikimate (R03460, EC 2.5.1.19). Catalysed by 3-phosphoshikimate 1-carboxyvinyltransferase: aroA (HC251_10660).
Step 7: 5-O-(1-Carboxyvinyl)-3-phosphoshikimate => Chorismate. 5-O-(1-Carboxyvinyl)-3-phosphoshikimate <=> Chorismate + Orthophosphate (R01714, EC 4.2.3.5). Catalysed by chorismate synthase: aroC (HC251_12120).

[Reaction sequence 3]
Step 1: Chorismate <=> Prephenate (R01715, EC 5.4.99.5). Catalysed by chorismate mutase: aroH (HC251_10655); chorismate mutase / prephenate dehydratase: HC251_09695, pheA (HC251_09700).
Step 2: Prephenate => Phenylpyruvate. Prephenate <=> Phenylpyruvate + H2O + CO2 (R01373, EC 4.2.1.51). Catalysed by chorismate mutase / prephenate dehydratase: HC251_09695, pheA.
Step 3: Phenylpyruvate <=> L-Phenylalanine. L-Phenylalanine + 2-Oxoglutarate <=> Phenylpyruvate + L-Glutamate (R00694, EC 2.6.1.1, 2.6.1.9). Catalysed by aspartate aminotransferase: HC251_20235; histidinol-phosphate aminotransferase: hisC (HC251_13615).

[Reaction sequence 4]
Step 1: Chorismate <=> Prephenate. Reaction R01715 (aroH, HC251_09695, pheA), as in step 1 of reaction sequence 3.
Step 2: Prephenate <=> 3-(4-Hydroxyphenyl)pyruvate. Prephenate + NAD+ <=> 3-(4-Hydroxyphenyl)pyruvate + CO2 + NADH + H+ (R01728, EC 1.3.1.12). Catalysed by prephenate dehydrogenase: HC251_09705.
Step 3: 3-(4-Hydroxyphenyl)pyruvate <=> L-Tyrosine. L-Tyrosine + 2-Oxoglutarate <=> 3-(4-Hydroxyphenyl)pyruvate + L-Glutamate (R00734, EC 2.6.1.1, 2.6.1.9). Catalysed by aspartate aminotransferase: HC251_20235; histidinol-phosphate aminotransferase: hisC.

[Further reactions]
  L-Arogenate => L-Phenylalanine. L-Arogenate <=> L-Phenylalanine + H2O + CO2 (R00691, EC 4.2.1.51). Catalysed by chorismate mutase / prephenate dehydratase: HC251_09695, pheA.
  Indoleglycerol phosphate <=> Indole. Indoleglycerol phosphate <=> Indole + D-Glyceraldehyde 3-phosphate (R02340, EC 4.2.1.20). Catalysed by tryptophan synthase alpha chain: trpA; tryptophan synthase beta chain: trpB.
  Indole => L-Tryptophan. L-Serine + Indole <=> L-Tryptophan + H2O (R00674, EC 4.2.1.20). Catalysed by tryptophan synthase alpha chain: trpA; tryptophan synthase beta chain: trpB.
  L-Phenylalanine => L-Tyrosine. Tetrahydrobiopterin + L-Phenylalanine + Oxygen <=> Dihydrobiopterin + L-Tyrosine + H2O (R01795, EC 1.14.16.1). Catalysed by phenylalanine-4-hydroxylase: HC251_16075.

This pathway is Phenylalanine, tyrosine and tryptophan biosynthesis - Iamia sp. SCSIO 61187.
KEGG pathway iam00400
Class: Metabolism > Amino acid metabolism

[Modules complete in this genome]
  Tryptophan biosynthesis, chorismate => tryptophan (M00023)
